MapMan bin: 7 > 13 > 4 > 1 > 2
Species: Solanum tuberosum
Database: MapMan bin assignment (Mercator4 v7, UniTato)
Identifier: 7.13.4.1.2
Parent bin: 7 > 13 > 4 > 1

Genes assigned to this bin (1):
- Soltu.DM.06G011840
